One subsystem of KBase model GCF_000520015.2, a genome-scale metabolic model of Chania multitudinisentens RB-25: 12 reactions and 17 genes.
The model file names no subsystems; reactions are grouped by the subsystem or pathway that their identifiers have in BiGG, VMH, KEGG or MetaCyc, so a group may be only a fragment of its pathway.

1. N-Acetyl-D-glucosamine-6-phosphate amidohydrolase, EC 3.5.1.25
   H2O + N-Acetyl-D-glucosamine 6-phosphate <-> Acetate + D-Glucosamine phosphate  (cytosol)
   Genes: Z042_RS20950

2. D-glucosamine-6-phosphate aminohydrolase (ketol isomerizing), EC 3.5.99.6
   H2O + D-Glucosamine phosphate -> NH3 + D-fructose-6-phosphate  (cytosol)
   Genes: Z042_RS20945 and Z042_RS09850

3. D-Glucosamine 1-phosphate 1,6-phosphomutase, EC 5.4.2.10
   D-Glucosamine1-phosphate <-> D-Glucosamine phosphate  (cytosol)
   Genes: Z042_RS00930

4. UDP-N-acetylmuramate:NADP+ oxidoreductase, EC 1.1.1.158, 1.3.1.98
   NADP + UDP-MurNAc <-> NADPH + H+ + UDP-N-acetylglucosamine enolpyruvate  (cytosol)
   Genes: Z042_RS02585

5. Phosphoenolpyruvate:UDP-N-acetyl-D-glucosamine 1-carboxyvinyl-transferase, EC 2.5.1.7
   UDP-N-acetylglucosamine + Phosphoenolpyruvate <-> Phosphate + UDP-N-acetylglucosamine enolpyruvate  (cytosol)
   Genes: Z042_RS06880

6. chitobiose N-acetylglucosaminohydrolase, EC 3.2.1.52
   H2O + Chitobiose -> 2 N-Acetyl-D-glucosamine  (cytosol)
   Genes: Z042_RS20925 and Z042_RS14430 and Z042_RS04920 and Z042_RS00135

7. Acetyl-CoA:D-glucosamine-1-phosphate N-acetyltransferase, EC 2.3.1.157
   Acetyl-CoA + D-Glucosamine1-phosphate -> CoA + H+ + N-Acetyl-D-glucosamine1-phosphate  (cytosol)
   Genes: Z042_RS04115

8. UTP:N-acetyl-alpha-D-glucosamine-1-phosphate uridylyltransferase, EC 2.7.7.23
   UTP + N-Acetyl-D-glucosamine1-phosphate <-> PPi + UDP-N-acetylglucosamine  (cytosol)
   Genes: Z042_RS04115

9. UDP-N-acetyl-D-glucosamine 2-epimerase, EC 3.2.1.183, 5.1.3.14
   H2O + UDP-N-acetylglucosamine -> UDP + N-Acetyl-D-mannosamine  (cytosol)
   Genes: Z042_RS03200

10. UDP-N-acetyl-D-glucosamine 4-epimerase, EC 5.1.3.2, 5.1.3.7
   UDP-N-acetylglucosamine <-> UDP-N-acetyl-D-galactosamine  (cytosol)
   Genes: Z042_RS03345 and Z042_RS19465 and Z042_RS18205 and Z042_RS19450

11. UDP-N-acetyl-D-glucosamine 2-epimerase, EC 5.1.3.14
   UDP-N-acetylglucosamine <-> UDP-N-acetyl-D-mannosamine  (cytosol)
   Genes: Z042_RS03200

12. UDP-N-acetyl-D-mannosamine:NAD+ 1-oxidoreductase, EC 1.1.1.-, 1.1.1.336
   H2O + 2 NAD + UDP-N-acetyl-D-mannosamine <-> 2 NADH + 3 H+ + UDP-N-acetyl-D-mannosaminouronate  (cytosol)
   Genes: Z042_RS03195

Subsystem: Amino sugar and nucleotide sugar metabolism